NAD(+) biosynthesis in Porphyromonas endodontalis ATCC 35406

Class: Cofactor biosynthesis. Proteins placed by automatic annotation (unreviewed entries).

Sub-pathway: iminoaspartate from L-aspartate (oxidase route)
Step 1 of 1: L-aspartate oxidase (EC 1.4.3.16). Genes: nadB (POREN0001_1571, C3JA83)
  L-aspartate + O2 = iminosuccinate + H2O2 [RHEA:25876]

Sub-pathway: nicotinate D-ribonucleotide from nicotinate
Step 1 of 1: nicotinate phosphoribosyltransferase (EC 6.3.4.21). Genes: pncB (POREN0001_1786, C3JBQ1)
  5-phospho-alpha-D-ribose 1-diphosphate + nicotinate + ATP + H2O = nicotinate beta-D-ribonucleotide + ADP + phosphate + diphosphate [RHEA:36163]

Sub-pathway: nicotinate D-ribonucleotide from quinolinate
Step 1 of 1: nicotinate-nucleotide diphosphorylase (carboxylating) (EC 2.4.2.19). Genes: nadC (POREN0001_1572, C3JA84)
  nicotinate beta-D-ribonucleotide + CO2 + diphosphate = quinolinate + 5-phospho-alpha-D-ribose 1-diphosphate + 2 H(+) [RHEA:12733]

Sub-pathway: deamido-NAD(+) from nicotinate D-ribonucleotide
Step 1 of 1: nicotinate-nucleotide adenylyltransferase (EC 2.7.7.18). Genes: nadD (POREN0001_1787, C3JBQ2)
  nicotinate beta-D-ribonucleotide + ATP + H(+) = deamido-NAD(+) + diphosphate [RHEA:22860]

Sub-pathway: NAD(+) from deamido-NAD(+) (L-Gln route)
Step 1 of 1: NAD(+) synthase (glutamine-hydrolyzing) (EC 6.3.5.1). Genes: nadE (POREN0001_1588, C3JAA0)
  deamido-NAD(+) + L-glutamine + ATP + H2O = L-glutamate + AMP + diphosphate + NAD(+) + H(+) [RHEA:24384]

Not placed at a step:
Other members. Genes: nadA (POREN0001_1573, C3JA85)
